Flp/Tad pili in Candidatus Nitrotoga arctica 6680

Genome GCF_918378365.1 (Betaproteobacteria); 1 of 12 orthologous groups present.

- TadD, Flp/Tad pilus assembly pilotin TadD, contains TPR repeats (COG5010): MKZ32_RS02225 (WP_239795779.1, 951 aa), MKZ32_RS03545 (WP_239796002.1, 468 aa)
Not found in this genome: CpaA (COG4960), CpaB (COG3745), CpaC (COG4964), CpaE (COG4963), CpaF (COG4962), Flp (COG3847), RcpB (COG6008), TadB (COG4965), TadC (COG2064), TadE (COG4961), TadF (COG6007)
